Organism: Photobacterium marinum. Proteins placed by automatic annotation (unreviewed entries).

Other members. Genes: lspA (C942_00372, L8JBJ0)

Pathway: lipoprotein biosynthesis (signal peptide cleavage) (protein modification) in Photobacterium marinum.
